RNA polymerase in Sanguibacter keddieii DSM 10542

Genome GCF_000024925.1 (Actinomycetota); 7 of 16 orthologous groups present.

- RpoA, DNA-directed RNA polymerase, alpha subunit/40 kD subunit (COG0202): SKED_RS14460 (WP_012867917.1, 334 aa)
- RpoB, DNA-directed RNA polymerase, beta subunit/140 kD subunit (COG0085): SKED_RS14640 (WP_012867953.1, 1170 aa)
- RpoC, DNA-directed RNA polymerase, beta' subunit/160 kD subunit (COG0086): SKED_RS14635 (WP_012867952.1, 1293 aa)
- RpoD, DNA-directed RNA polymerase, sigma subunit (sigma70/sigma32) (COG0568): SKED_RS07775 (WP_012866592.1, 516 aa)
- RpoE, DNA-directed RNA polymerase specialized sigma subunit, sigma24 family (COG1595): SKED_RS01360 (WP_143755611.1, 222 aa), SKED_RS01365 (WP_012865316.1, 163 aa), SKED_RS02065 (WP_012865457.1, 262 aa), SKED_RS04635 (WP_281043973.1, 240 aa), SKED_RS04710 (WP_012865983.1, 185 aa), SKED_RS06830 (WP_012866401.1, 165 aa), SKED_RS08370 (WP_012866704.1, 191 aa), SKED_RS12715 (WP_281042810.1, 256 aa), SKED_RS13300 (WP_217167887.1, 205 aa), SKED_RS14715 (WP_012867967.1, 184 aa), SKED_RS16105 (WP_012868241.1, 197 aa), SKED_RS16115 (WP_012868243.1, 212 aa), SKED_RS16125 (WP_245534579.1, 238 aa), SKED_RS19200 (WP_052293907.1, 235 aa), SKED_RS19230 (WP_012868384.1, 850 aa)
- RpoZ, DNA-directed RNA polymerase, subunit K/omega (COG1758): SKED_RS08845 (WP_012866800.1, 94 aa)
- FliA, DNA-directed RNA polymerase specialized sigma subunit (COG1191): SKED_RS11590 (WP_012867346.1, 345 aa), SKED_RS15375 (WP_143755779.1, 303 aa)
Not found in this genome: RpoE (COG3343), RpoEps (COG5503), RpoF (COG1460), RpoN (COG1508), RPB5 (COG2012), RPB7 (COG1095), RPB9 (COG1594), RPB11 (COG1761), RPC10 (COG1996)
